GMP biosynthesis in Subtercola boreus

Class: Purine metabolism. Proteins placed by automatic annotation (unreviewed entries).

Sub-pathway: GMP from XMP (L-Gln route)
Step 1 of 1: GMP synthase (glutamine-hydrolyzing) (EC 6.3.5.2). Genes: guaA (B7R54_13075, A0A3E0VNI0)
  XMP + L-glutamine + ATP + H2O = GMP + L-glutamate + AMP + diphosphate + 2 H(+) [RHEA:11680]
